# RNA processing > pre-mRNA splicing > U2-type-intron-specific major spliceosome > U1 small nuclear ribonucleoprotein particle (snRNP) > protein factor (U1C)

Organism: Allium sativum
Source: MapMan bin assignment (PLAZA 5.0)

Genes assigned to this bin (2):
- Asa1G04253
- Asa3G00910

Identifier: 16.2.1.1.3
Parent bin: RNA processing > pre-mRNA splicing > U2-type-intron-specific major spliceosome > U1 small nuclear ribonucleoprotein particle (snRNP)
